Path2Models BMID000000140616: genome-scale metabolic model of Sulfobacillus acidophilus (strain ATCC 700253 / DSM 10332 / NAL)
Generated automatically from KEGG and MetaCyc with the SuBliMinaL Toolbox for the Path2Models project (PMID 24180668). The file also holds 1913 placeholder transport steps without genes, one for each metabolite, which are not listed.

The model has 1932 reactions, 3761 metabolites and 1539 genes. Metabolites by compartment: intracellular 1864, extracellular 1864, biomass 33.
The model assigns no subsystems; reactions are grouped by the KEGG pathway of their KEGG reaction, so a group may be only a fragment of its pathway. Arrows are two-way because the pipeline did not curate directions.

Subsystems (reactions, genes):
- Reactions with no subsystem: 793, 587
- Purine metabolism: 84, 106
- Pyrimidine metabolism: 68, 72
- Arginine and proline metabolism: 49, 86
- Porphyrin and chlorophyll metabolism: 46, 61
- Cysteine and methionine metabolism: 44, 61
- Glycolysis / Gluconeogenesis: 43, 81
- Pyruvate metabolism: 41, 73
- Glycine, serine and threonine metabolism: 39, 62
- Glyoxylate and dicarboxylate metabolism: 39, 72
- Fatty acid biosynthesis: 37, 17
- Methane metabolism: 35, 95
- Carbon fixation pathways in prokaryotes: 34, 77
- Amino sugar and nucleotide sugar metabolism: 33, 46
- Phenylalanine, tyrosine and tryptophan biosynthesis: 31, 38
- Butanoate metabolism: 30, 48
- Alanine, aspartate and glutamate metabolism: 30, 53
- Valine, leucine and isoleucine degradation: 27, 41
- Aminoacyl-tRNA biosynthesis: 27, 51
- Pentose phosphate pathway: 26, 39
- Citrate cycle (TCA cycle): 26, 39
- Galactose metabolism: 25, 19
- Valine, leucine and isoleucine biosynthesis: 25, 28
- Carbon fixation in photosynthetic organisms: 24, 43
- Terpenoid backbone biosynthesis: 23, 26
- One carbon pool by folate: 23, 22
- Pantothenate and CoA biosynthesis: 23, 41
- Benzoate degradation: 21, 40
- Phenylalanine metabolism: 21, 41
- Nicotinate and nicotinamide metabolism: 19, 29
- Folate biosynthesis: 19, 17
- Fructose and mannose metabolism: 17, 27
- Propanoate metabolism: 17, 26
- Histidine metabolism: 17, 27
- Starch and sucrose metabolism: 16, 16
- Ubiquinone and other terpenoid-quinone biosynthesis: 16, 29
- Glycerophospholipid metabolism: 16, 15
- Glycerolipid metabolism: 15, 24
- Lysine biosynthesis: 15, 33
- Peptidoglycan biosynthesis: 15, 25
- Tyrosine metabolism: 15, 15
- Fatty acid degradation: 14, 25
- Tryptophan metabolism: 14, 27
- Biotin metabolism: 14, 17
- Glutathione metabolism: 13, 14
- Nitrogen metabolism: 13, 30
- beta-Alanine metabolism: 12, 19
- Thiamine metabolism: 12, 13
- Cyanoamino acid metabolism: 11, 17
- Xylene degradation: 11, 15
- Selenocompound metabolism: 11, 18
- Riboflavin metabolism: 11, 13
- Inositol phosphate metabolism: 10, 9
- Pentose and glucuronate interconversions: 10, 17
- Chlorocyclohexane and chlorobenzene degradation: 10, 9
- Sulfur metabolism: 9, 15
- Dioxin degradation: 9, 12
- Toluene degradation: 9, 17
- Biosynthesis of unsaturated fatty acids: 8, 10
- Lysine degradation: 8, 21
- Fatty acid elongation: 8, 12
- Streptomycin biosynthesis: 8, 13
- Vitamin B6 metabolism: 8, 10
- Aminobenzoate degradation: 6, 18
- D-Glutamine and D-glutamate metabolism: 6, 23
- Chloroalkane and chloroalkene degradation: 6, 5
- Lipoic acid metabolism: 6, 4
- Steroid degradation: 6, 1
- alpha-Linolenic acid metabolism: 6, 13
- Taurine and hypotaurine metabolism: 5, 10
- C5-Branched dibasic acid metabolism: 5, 8
- Styrene degradation: 5, 12
- Glucosinolate biosynthesis: 4, 9
- Polyketide sugar unit biosynthesis: 4, 8
- Ascorbate and aldarate metabolism: 3, 3
- Atrazine degradation: 3, 8
- Isoquinoline alkaloid biosynthesis: 3, 3
- D-Arginine and D-ornithine metabolism: 3, 1
- D-Alanine metabolism: 3, 6
- Retinol metabolism: 3, 2
- Phosphonate and phosphinate metabolism: 3, 2
- Synthesis and degradation of ketone bodies: 2, 7
- Geraniol degradation: 2, 4
- Novobiocin biosynthesis: 2, 4
- Tropane, piperidine and pyridine alkaloid biosynthesis: 2, 2
- Caprolactam degradation: 2, 11
- Fluorobenzoate degradation: 2, 1
- Naphthalene degradation: 2, 1
- Limonene and pinene degradation: 2, 2
- Ether lipid metabolism: 2, 1
- Phenylpropanoid biosynthesis: 2, 2
- Monoterpenoid biosynthesis: 2, 0
- Primary bile acid biosynthesis: 2, 1
- Biosynthesis of siderophore group nonribosomal peptides: 1, 2
- Benzoxazinoid biosynthesis: 1, 3
- Butirosin and neomycin biosynthesis: 1, 2
- Biosynthesis of vancomycin group antibiotics: 1, 2
- Tetracycline biosynthesis: 1, 2
- Aflatoxin biosynthesis: 1, 2
- Nitrotoluene degradation: 1, 12
- Arachidonic acid metabolism: 1, 1
- Zeatin biosynthesis: 1, 1
- N-Glycan biosynthesis: 1, 1
- Ethylbenzene degradation: 1, 1
- Biosynthesis of ansamycins: 1, 2
- Polycyclic aromatic hydrocarbon degradation: 1, 0
- Linoleic acid metabolism: 1, 2

Biomass reaction BIOMASS_REACTION: glycine + L-tyrosine zwitterion + L-aspartate(1-) + L-lysinium(1+) + L-threonine zwitterion + L-isoleucine zwitterion + L-leucine zwitterion + L-valine zwitterion + L-argininium(1+) + L-asparagine zwitterion + glutamate(1-) + L-glutamine zwitterion + L-proline + L-histidine zwitterion + L-alanine zwitterion + L-serine + L-cysteine zwitterion + L-methionine zwitterion + L-phenylalanine + L-tryptophan zwitterion + AMP + GMP(3-) + CMP + UMP(2-) + dAMP + dGMP(2-) + dCMP(2-) + dTMP + glycogen + ATP => ADP + phosphate + biomass